Organism: Dyella jiangningensis. Proteins placed by automatic annotation (unreviewed entries).

Member: phosphogluconate dehydratase (EC 4.2.1.12). Genes: edd (CA260_20245, A0A328P2M1)
  6-phospho-D-gluconate = 2-dehydro-3-deoxy-6-phospho-D-gluconate + H2O [RHEA:17277]

Pathway: Entner-Doudoroff pathway (carbohydrate metabolism) in Dyella jiangningensis.
